A KEGG organism pathway
Organism: Thiorhodovibrio frisius (Prokaryotes > Bacteria > other Gammaproteobacteria > Thiorhodovibrio)
Genes are placed on KEGG's reference pathway by orthology. The organism may not use every step.
Only part of this genome's gene assignments is listed here.

## Reaction sequence 1
Step 1: Oxaloacetate + Acetyl-CoA <=> Citrate. Citrate + CoA <=> Acetyl-CoA + H2O + Oxaloacetate (R00351, EC 2.3.3.1, 2.3.3.5). Catalysed by citrate synthase: gltA2 (Thiofri_01653), gltA (Thiofri_02691); 2-methylcitrate synthase: prpC (Thiofri_04766).
Step 2: Citrate <=> Isocitrate. Citrate <=> cis-Aconitate + H2O (R01325, EC 4.2.1.3). Catalysed by aconitate hydratase A / 2-methylisocitrate dehydratase: acn (Thiofri_04001). Then: Isocitrate <=> cis-Aconitate + H2O (R01900, EC 4.2.1.3). Catalysed by aconitate hydratase A / 2-methylisocitrate dehydratase: acn. Alternatively: Citrate <=> Isocitrate (R01324, EC 4.2.1.3). Catalysed by aconitate hydratase A / 2-methylisocitrate dehydratase: acn.
Step 3: Isocitrate => 2-Oxoglutarate. Isocitrate + NADP+ <=> Oxalosuccinate + NADPH + H+ (R01899, EC 1.1.1.42). Catalysed by isocitrate dehydrogenase: icd (Thiofri_01855). Then: Oxalosuccinate <=> 2-Oxoglutarate + CO2 (R00268, EC 1.1.1.42). Catalysed by isocitrate dehydrogenase: icd. Alternatively: Isocitrate + NADP+ <=> 2-Oxoglutarate + CO2 + NADPH + H+ (R00267, EC 1.1.1.42). Catalysed by isocitrate dehydrogenase: icd.

## Reaction sequence 2
Step 1: Pyruvate + Thiamin diphosphate => 2-(alpha-Hydroxyethyl)thiamine diphosphate. Pyruvate + Thiamin diphosphate <=> 2-(alpha-Hydroxyethyl)thiamine diphosphate + CO2 (R00014, EC 1.2.4.1). Catalysed by pyruvate dehydrogenase E1 component: aceE (Thiofri_01295).
Step 2: 2-(alpha-Hydroxyethyl)thiamine diphosphate + Enzyme N6-(lipoyl)lysine <=> [Dihydrolipoyllysine-residue acetyltransferase] S-acetyldihydrolipoyllysine + Thiamin diphosphate (R03270, EC 1.2.4.1). Catalysed by pyruvate dehydrogenase E1 component: aceE.
Step 3: [Dihydrolipoyllysine-residue acetyltransferase] S-acetyldihydrolipoyllysine <=> Acetyl-CoA + Enzyme N6-(dihydrolipoyl)lysine. Acetyl-CoA + Enzyme N6-(dihydrolipoyl)lysine <=> CoA + [Dihydrolipoyllysine-residue acetyltransferase] S-acetyldihydrolipoyllysine (R02569, EC 2.3.1.12). Catalysed by pyruvate dehydrogenase E2 component (dihydrolipoyllysine-residue acetyltransferase): aceF (Thiofri_01294).
  Alternative to steps 1-3: Pyruvate => Acetyl-CoA. Pyruvate + CoA + NAD+ <=> Acetyl-CoA + CO2 + NADH + H+ (R00209, EC 1.2.1.104). Catalysed by pyruvate dehydrogenase E1 component: aceE; dihydrolipoyl dehydrogenase: lpdA (Thiofri_01291); pyruvate dehydrogenase E2 component (dihydrolipoyllysine-residue acetyltransferase): aceF. Alternatively: 2 Reduced ferredoxin + Acetyl-CoA + CO2 + 2 H+ <=> 2 Oxidized ferredoxin + Pyruvate + CoA (R01196, EC 1.2.7.1, 1.2.7.11). Catalysed by 2-oxoglutarate/2-oxoacid ferredoxin oxidoreductase subunit alpha: korA (Thiofri_04292); 2-oxoglutarate/2-oxoacid ferredoxin oxidoreductase subunit beta: korB (Thiofri_04293); pyruvate-ferredoxin/flavodoxin oxidoreductase: nifJ (Thiofri_01572). Alternatively: Pyruvate + CoA + Oxidized flavodoxin <=> Acetyl-CoA + CO2 + Reduced flavodoxin (R10866, EC 1.2.8.1). Catalysed by pyruvate-ferredoxin/flavodoxin oxidoreductase: nifJ.
Step 4: Enzyme N6-(dihydrolipoyl)lysine <=> Enzyme N6-(lipoyl)lysine. Enzyme N6-(dihydrolipoyl)lysine + NAD+ <=> Enzyme N6-(lipoyl)lysine + NADH + H+ (R07618, EC 1.8.1.4). Catalysed by dihydrolipoyl dehydrogenase: lpdA.

## Reaction sequence 3 (genes listed for only part of it)
Step 1: Acetyl-CoA + Oxaloacetate <=> Citrate. Reaction R00351 (gltA2, gltA, prpC), as in step 1 of reaction sequence 1.
Step 2: Citrate <=> Isocitrate. Reaction R01325 (acn), as in step 2 of reaction sequence 1. Then: Reaction R01900 (acn), as in step 2 of reaction sequence 1. Alternatively: Reaction R01324 (acn), as in step 2 of reaction sequence 1.
Step 3: Isocitrate => 2-Oxoglutarate. Reaction R01899 (icd), as in step 3 of reaction sequence 1. Then: Reaction R00268 (icd), as in step 3 of reaction sequence 1. Alternatively: Reaction R00267 (icd), as in step 3 of reaction sequence 1.
Step 4: 2-Oxoglutarate + Enzyme N6-(lipoyl)lysine => [Dihydrolipoyllysine-residue succinyltransferase] S-succinyldihydrolipoyllysine. 2-Oxoglutarate + Thiamin diphosphate <=> 3-Carboxy-1-hydroxypropyl-ThPP + CO2 (R00621, EC 1.2.4.2). Catalysed by 2-oxoglutarate dehydrogenase E1 component: sucA (Thiofri_01586). Then: 3-Carboxy-1-hydroxypropyl-ThPP + Enzyme N6-(lipoyl)lysine <=> [Dihydrolipoyllysine-residue succinyltransferase] S-succinyldihydrolipoyllysine + Thiamin diphosphate (R03316, EC 1.2.4.2). Catalysed by 2-oxoglutarate dehydrogenase E1 component: sucA. Alternatively: 2-Oxoglutarate + Enzyme N6-(lipoyl)lysine <=> [Dihydrolipoyllysine-residue succinyltransferase] S-succinyldihydrolipoyllysine + CO2 (R01700, EC 1.2.4.2). Catalysed by 2-oxoglutarate dehydrogenase E1 component: sucA.
Step 5: [Dihydrolipoyllysine-residue succinyltransferase] S-succinyldihydrolipoyllysine <=> Succinyl-CoA + Enzyme N6-(dihydrolipoyl)lysine. Succinyl-CoA + Enzyme N6-(dihydrolipoyl)lysine <=> CoA + [Dihydrolipoyllysine-residue succinyltransferase] S-succinyldihydrolipoyllysine (R02570, EC 2.3.1.61). Catalysed by 2-oxoglutarate dehydrogenase E2 component (dihydrolipoamide succinyltransferase): sucB (Thiofri_01585).
Step 6: Enzyme N6-(dihydrolipoyl)lysine <=> Enzyme N6-(lipoyl)lysine. Reaction R07618 (lpdA), as in step 4 of reaction sequence 2.
  Alternative to steps 4-5: 2-Oxoglutarate <=> Succinyl-CoA. 2 Reduced ferredoxin + Succinyl-CoA + CO2 + 2 H+ <=> 2 Oxidized ferredoxin + 2-Oxoglutarate + CoA (R01197, EC 1.2.7.11, 1.2.7.3). Catalysed by 2-oxoglutarate/2-oxoacid ferredoxin oxidoreductase subunit alpha: korA; 2-oxoglutarate/2-oxoacid ferredoxin oxidoreductase subunit beta: korB.
Step 7: Succinyl-CoA <=> Succinate. ATP + Succinate + CoA <=> ADP + Orthophosphate + Succinyl-CoA (R00405, EC 6.2.1.5). Catalysed by succinyl-CoA synthetase alpha subunit: sucD (Thiofri_04775); succinyl-CoA synthetase beta subunit: sucC (Thiofri_04776).
Step 8: Succinate <=> Fumarate. Quinone + Succinate <=> Hydroquinone + Fumarate (R02164, EC 1.3.5.1). Catalysed by succinate dehydrogenase flavoprotein subunit: frdA (Thiofri_02434), sdhA (Thiofri_03072); succinate dehydrogenase iron-sulfur subunit: frdB (Thiofri_02433), sdhB (Thiofri_03073); succinate dehydrogenase cytochrome b subunit: sdhC_1 (Thiofri_02435), sdhC_2 (Thiofri_03070); succinate dehydrogenase membrane anchor subunit: sdhD (Thiofri_03071).
Step 9: Fumarate <=> (S)-Malate. (S)-Malate <=> Fumarate + H2O (R01082, EC 4.2.1.2). Catalysed by fumarate hydratase, class I: fumA (Thiofri_01973); fumarate hydratase, class II: fumC (Thiofri_04885).
Step 10: (S)-Malate => Oxaloacetate. Reaction R00342 or R00361.

## Further reactions
  Oxaloacetate => Phosphoenolpyruvate. GTP + Oxaloacetate <=> GDP + Phosphoenolpyruvate + CO2 (R00431, EC 4.1.1.32). Catalysed by phosphoenolpyruvate carboxykinase (GTP): pckG (Thiofri_04407).
  Oxaloacetate => Phosphoenolpyruvate. ITP + Oxaloacetate <=> IDP + Phosphoenolpyruvate + CO2 (R00726, EC 4.1.1.32). Catalysed by phosphoenolpyruvate carboxykinase (GTP): pckG.

Name of this pathway: Citrate cycle (TCA cycle) - Thiorhodovibrio frisius
KEGG pathway tfri00020
Class: Metabolism > Carbohydrate metabolism

## Modules complete in this genome
  Citrate cycle, first carbon oxidation, oxaloacetate => 2-oxoglutarate (M00010)
  Gluconeogenesis, oxaloacetate => fructose-6P (M00003)
  Pyruvate oxidation, pyruvate => acetyl-CoA (M00307)
